Gut microbiome atlas model msp_0756: Fructose and mannose metabolism
Organism: unclassified Blautia (metagenomic species pangenome msp_0756)
11 reactions.
The model file names no subsystems; reactions are grouped by the subsystem or pathway that their identifiers have in BiGG, VMH, KEGG or MetaCyc, so a group may be only a fragment of its pathway.

1. alpha-D-Glucose:NADP+ 1-oxidoreductase (rxn01310), EC 1.1.1.21
   NADPH + D-Glucose + H+ => NADP + Sorbitol  (cytosol)

2. D-Glucitol:NAD+ 2-oxidoreductase (rxn00634), EC 1.1.1.14, 1.1.1.15
   NAD + Sorbitol <=> NADH + H+ + D-Fructose  (cytosol)

3. Protein-N(pai)-phosphohistidine:sugar N(pai)-phosphotransferase (rxn06348), EC 2.7.1.69
   H+ + D-Fructose + Protein N-pros-phosphohistidine => D-fructose-1-phosphate + Protein histidine  (cytosol)

4. ATP:D-fructose-1-phosphate 6-phosphotransferase (rxn01492), EC 2.7.1.56
   ATP + D-fructose-1-phosphate => ADP + D-fructose-1,6-bisphosphate  (cytosol)

5. D-Fructose 1-phosphate D-glyceraldehyde-3-phosphate-lyase (rxn01870), EC 4.1.2.13
   D-fructose-1-phosphate => Glycerone-phosphate + D-Glyceraldehyde  (cytosol)

6. L-Fuculose-1-phosphate lactaldehyde-lyase (rxn01620), EC 4.1.2.17
   L-Fuculose1-phosphate <=> Glycerone-phosphate + L-Lactaldehyde  (cytosol)

7. L-Rhamnulose-1-phosphate lactaldehyde-lyase (rxn01621), EC 4.1.2.19
   L-Rhamnulose 1-phosphate <=> Glycerone-phosphate + L-Lactaldehyde  (cytosol)

8. ATP:L-rhamnulose 1-phosphotransferase (rxn02161), EC 2.7.1.5
   ATP + L-Rhamnulose <=> ADP + L-Rhamnulose 1-phosphate  (cytosol)

9. ATP:6-deoxy-L-galactose 1-phosphotransferase (rxn02262), EC 2.7.1.52
   ATP + L-Fucose <=> ADP + L-Fucose 1-phosphate  (cytosol)

10. L-Fucose ketol-isomerase (rxn02263), EC 5.3.1.25
   L-Fucose <=> L-Fuculose  (cytosol)

11. Protein-N(pai)-phosphohistidine:sugar N(pai)-phosphotransferase (rxn06201), EC 2.7.1.69
   H+ + D-Mannose + Protein N-pros-phosphohistidine => D-mannose-6-phosphate + Protein histidine  (cytosol)